Pathway: Ubiquinone and other terpenoid-quinone biosynthesis - Rufibacter radiotolerans
KEGG pathway ruf00130
Organism: Rufibacter radiotolerans (Prokaryotes > Bacteria > Bacteroidota > Rufibacter)
Projected from a reference pathway through KEGG orthologs, so not all of it need apply to this organism.
Only part of this genome's gene assignments is listed here.
Class: Metabolism > Metabolism of cofactors and vitamins

## Menaquinone biosynthesis, chorismate (+ polyprenyl-PP) => menaquinol (module M00116, partly present)
(1) Chorismate <=> Isochorismate (R01717, EC 5.4.4.2). Catalysed by isochorismate synthase: TH63_05620.
(2) Isochorismate => 2-Succinyl-5-enolpyruvyl-6-hydroxy-3-cyclohexene-1-carboxylate. Isochorismate + 2-Oxoglutarate <=> 2-Succinyl-5-enolpyruvyl-6-hydroxy-3-cyclohexene-1-carboxylate + CO2 (R08165, EC 2.2.1.9). Catalysed by 2-succinyl-5-enolpyruvyl-6-hydroxy-3-cyclohexene-1-carboxylate synthase: TH63_05625.
(3) 2-Succinyl-5-enolpyruvyl-6-hydroxy-3-cyclohexene-1-carboxylate => (1R,6R)-6-Hydroxy-2-succinylcyclohexa-2,4-diene-1-carboxylate. Reaction R08166.
(4) (1R,6R)-6-Hydroxy-2-succinylcyclohexa-2,4-diene-1-carboxylate => 2-Succinylbenzoate. 2-Succinylbenzoate + H2O <=> (1R,6R)-6-Hydroxy-2-succinylcyclohexa-2,4-diene-1-carboxylate (R04031, EC 4.2.1.113). Catalysed by o-succinylbenzoate synthase: TH63_08490.
(5) 2-Succinylbenzoate => 2-Succinylbenzoyl-CoA. ATP + 2-Succinylbenzoate + CoA <=> AMP + Diphosphate + 2-Succinylbenzoyl-CoA (R04030, EC 6.2.1.26). Catalysed by o-succinylbenzoate---CoA ligase: TH63_05645.
(6) 2-Succinylbenzoyl-CoA <=> 1,4-Dihydroxy-2-naphthoyl-CoA. 2-Succinylbenzoyl-CoA <=> 1,4-Dihydroxy-2-naphthoyl-CoA + H2O (R07263, EC 4.1.3.36). Catalysed by naphthoate synthase: TH63_05640.
(7) 1,4-Dihydroxy-2-naphthoyl-CoA => 1,4-Dihydroxy-2-naphthoate. 1,4-Dihydroxy-2-naphthoyl-CoA + H2O <=> 1,4-Dihydroxy-2-naphthoate + CoA (R07262, EC 3.1.2.28). Catalysed by 1,4-dihydroxy-2-naphthoyl-CoA hydrolase: TH63_05615.
(8) 1,4-Dihydroxy-2-naphthoate + all-trans-Polyprenyl diphosphate => Demethylmenaquinol. all-trans-Polyprenyl diphosphate + 1,4-Dihydroxy-2-naphthoate <=> Demethylmenaquinol + Diphosphate + CO2 (R10757, EC 2.5.1.74). Catalysed by 1,4-dihydroxy-2-naphthoate polyprenyltransferase: TH63_11135.
(9) Demethylmenaquinol => Menaquinol. Demethylmenaquinol + S-Adenosyl-L-methionine <=> Menaquinol + S-Adenosyl-L-homocysteine (R09736, EC 2.1.1.163). Catalysed by demethylmenaquinone methyltransferase / 2-methoxy-6-polyprenyl-1,4-benzoquinol methylase: TH63_12580.

## Further reactions
- 2-Methoxy-6-all-trans-polyprenyl-1,4-benzoquinol => 5-Methoxy-2-methyl-3-(all-trans-polyprenyl)benzene-1,4-diol. S-Adenosyl-L-methionine + 2-Methoxy-6-all-trans-polyprenyl-1,4-benzoquinol <=> S-Adenosyl-L-homocysteine + 5-Methoxy-2-methyl-3-(all-trans-polyprenyl)benzene-1,4-diol (R09737, EC 2.1.1.201). Catalysed by demethylmenaquinone methyltransferase / 2-methoxy-6-polyprenyl-1,4-benzoquinol methylase: TH63_12580.
- Phylloquinone => Phylloquinol. Phylloquinone + NADH + H+ <=> Phylloquinol + NAD+ (R03816, EC 1.6.5.2). Catalysed by NAD(P)H dehydrogenase (quinone): TH63_03810.
- Menaquinone => Menaquinol. Menaquinone + H+ + NADH <=> Menaquinol + NAD+ (R02964, EC 1.6.5.2). Catalysed by NAD(P)H dehydrogenase (quinone): TH63_03810.
- 3-(4-Hydroxyphenyl)pyruvate => Homogentisate. 3-(4-Hydroxyphenyl)pyruvate + Oxygen <=> Homogentisate + CO2 (R02521, EC 1.13.11.27). Catalysed by 4-hydroxyphenylpyruvate dioxygenase: TH63_09630.
- 2-Polyprenyl-6-methoxy-1,4-benzoquinone + S-Adenosyl-L-methionine <=> 2-Polyprenyl-3-methyl-6-methoxy-1,4-benzoquinone + S-Adenosyl-L-homocysteine (R08774). Catalysed by demethylmenaquinone methyltransferase / 2-methoxy-6-polyprenyl-1,4-benzoquinol methylase: TH63_12580.
